Ethylene biosynthesis via 2-oxoglutarate in Pseudomonas mucidolens

Class: Alkene biosynthesis. Proteins placed by automatic annotation (unreviewed entries).

Other members. Genes: SAMN05216202_2545 (A0A1H2MYU0)
